# Redox homeostasis > thiol-based redox regulation > thioredoxin activities

Organism: Cucumis sativus
Source: MapMan bin assignment (MapMan store resource 536)

Redox homeostasis > thiol-based redox regulation > thioredoxin activities > F-type thioredoxin (1):
csav3_1g044160

Redox homeostasis > thiol-based redox regulation > thioredoxin activities > plastidial thioredoxin (CDSP32) (1):
csav3_2g024440

Redox homeostasis > thiol-based redox regulation > thioredoxin activities > H-type thioredoxin (13):
csav3_6g046770 csav3_5g008650 csav3_5g008560 csav3_2g029110 csav3_5g039280 csav3_2g029130 csav3_2g029120 csav3_3g045510 csav3_5g008640 csav3_1g011310 csav3_5g032200 csav3_4g027270 csav3_3g041740

Redox homeostasis > thiol-based redox regulation > thioredoxin activities > O-type thioredoxin (1):
- csav3_6g052830

Redox homeostasis > thiol-based redox regulation > thioredoxin activities > atypical thioredoxin (ACHT) (3):
- csav3_3g008080
- csav3_3g043360
- csav3_1g005620

Redox homeostasis > thiol-based redox regulation > thioredoxin activities > Z-type thioredoxin (1):
- csav3_6g035850

Redox homeostasis > thiol-based redox regulation > thioredoxin activities > nucleoredoxin (7):
- csav3_2g031280
- csav3_3g003280
- csav3_3g046100
- csav3_5g039610
- csav3_5g039620
- csav3_5g039630
- csav3_5g039640

Redox homeostasis > thiol-based redox regulation > thioredoxin activities > plastidial thioredoxin (WCRKC) (2):
csav3_4g030690, csav3_5g036090

Identifier: 10.4.3
Parent bin: Redox homeostasis > thiol-based redox regulation
Child terms with annotated genes: Redox homeostasis > thiol-based redox regulation > thioredoxin activities > F-type thioredoxin (1); Redox homeostasis > thiol-based redox regulation > thioredoxin activities > plastidial thioredoxin (CDSP32) (1); Redox homeostasis > thiol-based redox regulation > thioredoxin activities > H-type thioredoxin (13); Redox homeostasis > thiol-based redox regulation > thioredoxin activities > O-type thioredoxin (1); Redox homeostasis > thiol-based redox regulation > thioredoxin activities > atypical thioredoxin (ACHT) (3); Redox homeostasis > thiol-based redox regulation > thioredoxin activities > Z-type thioredoxin (1); Redox homeostasis > thiol-based redox regulation > thioredoxin activities > nucleoredoxin (7); Redox homeostasis > thiol-based redox regulation > thioredoxin activities > plastidial thioredoxin (WCRKC) (2)
